Gut microbiome atlas model msp_1389: Porphyrin and chlorophyll metabolism
Organism: unclassified Anaeroplasmataceae (metagenomic species pangenome msp_1389)
9 reactions.
The model file names no subsystems; reactions are grouped by the subsystem or pathway that their identifiers have in BiGG, VMH, KEGG or MetaCyc, so a group may be only a fragment of its pathway.

1. 5-Aminolevulinate hydro-lyase(adding 5-aminolevulinate and (rxn00029), EC 4.2.1.24
   2 5-Aminolevulinate => 2 H2O + H+ + Porphobilinogen  (cytosol)

2. Porphobilinogen ammonia-lyase (polymerizing) (rxn00060), EC 2.5.1.61, 4.3.1.8
   H2O + 4 Porphobilinogen => 4 NH3 + Hydroxymethylbilane  (cytosol)

3. Hydroxymethylbilane hydro-lyase(cyclizing) (rxn02264), EC 4.2.1.75
   Hydroxymethylbilane <=> H2O + UroporphyrinogenIII  (cytosol)

4. Coproporphyrinogen:oxygen oxidoreductase(decarboxylating) (rxn02303), EC 1.3.3.3
   O2 + 2 H+ + CoproporphyrinogenIII => 2 H2O + 2 CO2 + ProtoporphyrinogenIX  (cytosol)

5. coproporphyrinogen-III:S-adenosyl-L-methionine (rxn04704), EC 1.3.99.22
   2 S-Adenosyl-L-methionine + CoproporphyrinogenIII <=> 2 CO2 + 2 L-Methionine + ProtoporphyrinogenIX + 2 5'-Deoxyadenosine  (cytosol)

6. Precorrin 8X 11,12-methylmutase (rxn03512), EC 5.4.1.2
   H+ + Precorrin 8 <=> Hydrogenobyrinate  (cytosol)

7. Adenosylcobalamin 5'-phosphate synthase (rxn03538), EC 2.7.8.26
   alpha-Ribazole + Adenosylcobinamide-GDP <=> GMP + Calomide  (cytosol)

8. sirohydrochlorin cobalt-lyase (rxn04045), EC 4.99.1.3
   Cobalt-precorrin 2 => 2 H+ + Co2+ + Sirohydrochlorin  (cytosol)

9. L-Glutamate:tRNA(Glu) ligase (AMP-forming) (rxn06937), EC 6.1.1.17, 6.1.1.24
   ATP + L-Glutamate + H+ + tRNA-Glu => PPi + AMP + L-Glutamyl-tRNA-Glu  (cytosol)